KBase model GCF_000769655.1: Reactions with no subsystem
Organism: Thermococcus eurythermalis
148 reactions and 51 genes.

1. palmitoyl-lipoteichoic acid synthesis (n=24), linked, glucose substituted, EC 2.4.1.52
   24 UDP-glucose + Palmitoyllipoteichoic acid (n=24), linked, unsubstituted <-> 24 UDP + Palmitoyllipoteichoic acid (n=24), linked, glucose substituted  (cytosol)
   Genes: TEU_RS03775

2. DNA replication
   -> DNA replication  (cytosol)
   Genes: TEU_RS10160 and smc and dnaG and TEU_RS01420 and topA

3. GramNegativeBiomass auto biomass
   35.5403 H2O + 40.1102 ATP + 0.00309647 NAD + 0.00309647 NADP + 0.00309647 CoA + 0.00309647 FAD + 0.00309647 Pyridoxal phosphate + 0.00309647 S-Adenosyl-L-methionine + 0.219088 L-Glutamate + 0.00309647 Heme + 0.00309647 Mn2+ + 0.50987 Glycine + 0.00309647 Zn2+ + 0.427934 L-Alanine + 0.135407 GTP + 0.285438 L-Lysine + 0.200831 L-Aspartate + 0.00309647 GSH + 0.00309647 Sulfate + 0.246697 L-Arginine + 0.0841036 CTP + 0.219088 L-Glutamine + 0.179456 L-Serine + 0.00309647 TPP + 0.00309647 Cu2+ + 0.127801 L-Methionine + 0.0908319 UTP + 0.00309647 Ca2+ + 0.0472019 L-Tryptophan + 0.154519 L-Phenylalanine + 0.120677 L-Tyrosine + 0.0761465 L-Cysteine + 0.00309647 Tetrahydrofolate + 0.00309647 Cl- + 0.375389 L-Leucine + 0.0148987 dATP + 0.00309647 Putrescine + 0.0792636 L-Histidine + 0.184355 L-Proline + 0.200831 L-Asparagine + 0.00309647 Co2+ + 0.352233 L-Valine + 0.211073 L-Threonine + 0.00309647 Calomide + 0.00309647 10-Formyltetrahydrofolate + 0.00309647 K+ + 0.00309647 Riboflavin + 0.0171415 dGTP + 0.00309647 Mg + 0.00309647 Spermidine + 0.241799 L-Isoleucine + 0.00309647 5-Methyltetrahydrofolate + 0.0171415 dCTP + 0.0148987 TTP + 0.00309647 Siroheme + 0.0250106 Bactoprenyl diphosphate + 0.00309647 Fe2+ + 0.00309647 fe3 + 0.00309647 ACP + 0.00309647 2-Demethylmenaquinone 8 + 0.0250106 core oligosaccharide lipid A + 0.00309647 Menaquinone 8 + 0.010648 phosphatidylethanolamine dioctadecanoyl + 0.010648 Phosphatidylglycerol dioctadecanoyl + 0.00309647 Ubiquinone-8 + 0.0250106 Peptidoglycan polymer (n subunits) + 0.010648 Diisoheptadecanoylphosphatidylethanolamine + 0.010648 Dianteisoheptadecanoylphosphatidylethanolamine + 0.010648 Diisoheptadecanoylphosphatidylglycerol + 0.010648 Dianteisoheptadecanoylphosphatidylglycerol + 0.010648 Stearoylcardiolipin (B. subtilis) + 0.010648 Isoheptadecanoylcardiolipin (B. subtilis) + 0.010648 Anteisoheptadecanoylcardiolipin (B. subtilis) + Protein biosynthesis + DNA replication + RNA transcription -> 40 ADP + 39.9969 Phosphate + 0.484598 PPi + 40 H+ + 0.00309647 Dimethylbenzimidazole + 0.00309647 Cobinamide + Biomass + 0.00309647 apo-ACP + 0.0250106 Peptidoglycan polymer (n-1 subunits)  (cytosol)

4. Peptidoglycan subunit synthesis
   Undecaprenyl-diphospho-N-acetylmuramoyl--N-acetylglucosamine-L-ala-D-glu-meso-2-6-diaminopimeloyl-D-ala-D-ala + Peptidoglycan polymer (n-1 subunits) -> Bactoprenyl diphosphate + Peptidoglycan polymer (n subunits)  (cytosol)

5. aminopeptidase, EC 3.4.13.18
   H2O + gly-asp-L <-> Glycine + L-Aspartate  (cytosol)
   Genes: map or (pepQ and TEU_RS05410) or TEU_RS00930 or TEU_RS00930

6. Gly-Phe aminopeptidase, EC 3.4.11.2
   H2O + Gly-Phe <-> Glycine + L-Phenylalanine  (cytosol)
   Genes: map or (pepQ and TEU_RS05410) or TEU_RS00930 or TEU_RS00930

7. aminopeptidase, EC 3.4.13.18
   H2O + L-alanylglycine <-> Glycine + L-Alanine  (cytosol)
   Genes: map or (pepQ and TEU_RS05410) or TEU_RS00930 or TEU_RS00930

8. Gly-Try aminopeptidase, EC 3.4.11.2
   H2O + Gly-Tyr <-> Glycine + L-Tyrosine  (cytosol)
   Genes: map or (pepQ and TEU_RS05410) or TEU_RS00930 or TEU_RS00930

9. aminopeptidase, EC 3.4.13.18
   H2O + Gly-Gln <-> Glycine + L-Glutamine  (cytosol)
   Genes: map or (pepQ and TEU_RS05410) or TEU_RS00930 or TEU_RS00930

10. Gly-Cys aminopeptidase, EC 3.4.11.2
   H2O + Gly-Cys <-> Glycine + L-Cysteine  (cytosol)
   Genes: map or (pepQ and TEU_RS05410) or TEU_RS00930 or TEU_RS00930

11. methionyl aminopeptidase
   H2O + gly-glu-L <-> L-Glutamate + Glycine  (cytosol)
   Genes: map or (pepQ and TEU_RS05410) or TEU_RS00930 or TEU_RS00930

12. methionyl aminopeptidase
   H2O + ala-L-glu-L <-> L-Glutamate + L-Alanine  (cytosol)
   Genes: map or (pepQ and TEU_RS05410) or TEU_RS00930 or TEU_RS00930

13. 4-Hydroxy-L-glutamate:2-oxoglutarate aminotransferase, EC 2.6.1.23
   2-Oxoglutarate + 4-Hydroxy-L-glutamate <-> L-Glutamate + 4-Hydroxy-2-oxoglutarate  (cytosol)
   Genes: TEU_RS00135 and TEU_RS09695
   KEGG R03266

14. rxn11174
   Pyruvate + L-Glutamate -> 2-Oxoglutarate + D-Alanine  (cytosol)

15. menaquinone biosynthesis protein-related, EC 2.5.1.64, 4.1.1.71, 4.1.3.-
   2-Oxoglutarate + H+ + Isochorismate -> CO2 + Pyruvate + SHCHC  (cytosol)

16. pyruvate ferredoxin oxidoreductase, EC 1.2.7.1
   CO2 + Acetyl-CoA + H+ + Reducedferredoxin <-> CoA + Pyruvate + Oxidizedferredoxin  (cytosol)
   Genes: TEU_RS01660 or porB or porA or porD

17. 2-Acetolactate pyruvate-lyase (carboxylating), EC 2.2.1.6
   TPP + ALCTT <-> Pyruvate + 2-Hydroxyethyl-ThPP  (cytosol)
   Genes: TEU_RS06800
   KEGG R03050

18. (S)-2-Aceto-2-hydroxybutanoate pyruvate-lyase (carboxylating), EC 2.2.1.6
   2-Oxobutyrate + 2-Hydroxyethyl-ThPP <-> TPP + 2-Aceto-2-hydroxybutanoate  (cytosol)
   Genes: TEU_RS06800
   KEGG R04673

19. methionyl aminopeptidase
   H2O + ala-L-Thr-L <-> L-Alanine + L-Threonine  (cytosol)
   Genes: map or (pepQ and TEU_RS05410) or TEU_RS00930 or TEU_RS00930

20. aminopeptidase, EC 3.4.13.18
   H2O + Ala-Gln <-> L-Alanine + L-Glutamine  (cytosol)
   Genes: map or (pepQ and TEU_RS05410) or TEU_RS00930 or TEU_RS00930

21. aminopeptidase, EC 3.4.13.18
   H2O + ala-L-asp-L <-> L-Alanine + L-Aspartate  (cytosol)
   Genes: map or (pepQ and TEU_RS05410) or TEU_RS00930 or TEU_RS00930

22. aminopeptidase, EC 3.4.13.18
   H2O + Ala-His <-> L-Alanine + L-Histidine  (cytosol)
   Genes: map or (pepQ and TEU_RS05410) or TEU_RS00930 or TEU_RS00930

23. methionyl aminopeptidase
   H2O + H+ + met-L-ala-L <-> L-Alanine + L-Methionine  (cytosol)
   Genes: map or (pepQ and TEU_RS05410) or TEU_RS00930 or TEU_RS00930

24. aminopeptidase, EC 3.4.13.18
   H2O + Gly-Met <-> Glycine + L-Methionine  (cytosol)
   Genes: map or (pepQ and TEU_RS05410) or TEU_RS00930 or TEU_RS00930

25. Gly-Leu aminopeptidase, EC 3.4.11.2
   H2O + Gly-Leu <-> Glycine + L-Leucine  (cytosol)
   Genes: map or (pepQ and TEU_RS05410) or TEU_RS00930 or TEU_RS00930

26. methionyl aminopeptidase
   H2O + gly-asn-L <-> Glycine + L-Asparagine  (cytosol)
   Genes: map or (pepQ and TEU_RS05410) or TEU_RS00930 or TEU_RS00930

27. para-aminobenzoate synthetase component II
   L-Glutamine + Chorismate -> Pyruvate + L-Glutamate + H+ + ABEE  (cytosol)

28. isopentadecanoyl-lipoteichoic acid synthesis (n=24), linked, glucose substituted, EC 2.4.1.52
   24 UDP-glucose + Isopentadecanoyllipoteichoic acid (n=24), linked, unsubstituted <-> 24 UDP + Isopentadecanoyllipoteichoic acid (n=24), linked, glucose substituted  (cytosol)
   Genes: TEU_RS03775

29. isopentadecanoyl-CDPdiacylglycerol:sn-glycerol-3-phosphate 3-phosphatidyltransferase, EC 2.7.8.5
   Glycerol-3-phosphate + CDP-1,2-diisopentadecanoylglycerol <-> CMP + Diisopentadecanoylphosphatidylglycerophosphate  (cytosol)
   Genes: pgsA

30. 8-methyl-3-oxo-nonanoyl-ACP:NADP+ oxidoreductase, EC 1.1.1.0
   NADPH + H+ + 8-methyl-3-oxo-nonanoyl-ACP <-> NADP + 8-methyl-3-hydroxy-nonanoyl-ACP  (cytosol)
   Genes: TEU_RS07665 and TEU_RS04455

31. NAD kinase (dTTP), EC 2.7.1.23
   NAD + TTP <-> NADP + H+ + dTDP  (cytosol)
   Genes: TEU_RS02175

32. methionyl aminopeptidase
   H2O + gly-pro-L -> Glycine + L-Proline  (cytosol)
   Genes: map or (pepQ and TEU_RS05410) or TEU_RS00930 or TEU_RS00930

33. 3-Hydroxyoctodecanoyl-ACP:NADP+ oxidoreductase, EC 1.1.1.0
   NADPH + H+ + 3-Oxooctodecanoyl-ACP <-> NADP + 3-Hydroxyoctodecanoyl-ACP  (cytosol)
   Genes: TEU_RS07665 and TEU_RS04455

34. anteisopentadecanoyl-CDPdiacylglycerol:sn-glycerol-3-phosphate 3-phosphatidyltransferase, EC 2.7.8.5
   Glycerol-3-phosphate + CDP-1,2-dianteisopentadecanoylglycerol <-> CMP + Dianteisopentadecanoylphosphatidylglycerophosphate  (cytosol)
   Genes: pgsA

35. NCAIR synthetase and NCAIR mutase
   ATP + H2CO3 + AIR -> ADP + Phosphate + H+ + 5'-Phosphoribosyl-4-carboxy-5-aminoimidazole  (cytosol)
   Genes: purE

36. 4-methyl-3-oxo-pentanoyl-ACP:NADP+ oxidoreductase, EC 1.1.1.0
   NADPH + H+ + 4-methyl-3-oxo-pentanoyl-ACP <-> NADP + 4-methyl-3-hydroxy-pentanoyl-ACP  (cytosol)
   Genes: TEU_RS07665 and TEU_RS04455

37. 10-methyl-3-oxo-undecanoyl-ACP:NADP+ oxidoreductase, EC 1.1.1.0
   NADPH + H+ + 10-methyl-3-oxo-undecanoyl-ACP <-> NADP + 10-methyl-3-hydroxy-undecanoyl-ACP  (cytosol)
   Genes: TEU_RS07665 and TEU_RS04455

38. 4-amino-5-hydroxymethyl-2-methylpyrimidine synthetase
   H2O + AIR <-> 0.5 O2 + Phosphate + H+ + Glycolaldehyde + Toxopyrimidine  (cytosol)
   Genes: thiC

39. Ethanolamine:oxygen oxidoreductase (deaminating), EC 1.4.3.8
   NH3 + H2O2 + Glycolaldehyde -> H2O + O2 + Aminoethanol  (cytosol)
   KEGG R01469

40. Acetyl-CoA:carbon-dioxide ligase (ADP-forming), EC 6.4.1.2
   Acetyl-CoA + Carboxybiotin-carboxyl-carrier protein -> Malonyl-CoA + Holo-[carboxylase]  (cytosol)
   Genes: TEU_RS04670
   KEGG R04386

41. anteisoheptadecanoyl-lipoteichoic acid synthesis (n=24), linked, glucose substituted, EC 2.4.1.52
   24 UDP-glucose + Anteisoheptadecanoyllipoteichoic acid (n=24), linked, unsubstituted <-> 24 UDP + Anteisoheptadecanoyllipoteichoic acid (n=24), linked, glucose substituted  (cytosol)
   Genes: TEU_RS03775

42. isohexadecanoyl-CDPdiacylglycerol:sn-glycerol-3-phosphate 3-phosphatidyltransferase, EC 2.7.8.5
   Glycerol-3-phosphate + CDP-1,2-diisohexadecanoylglycerol <-> CMP + Diisohexadecanoylphosphatidylglycerophosphate  (cytosol)
   Genes: pgsA

43. aminopeptidase, EC 3.4.13.18
   H2O + Ala-Leu -> L-Alanine + L-Leucine  (cytosol)
   Genes: map or (pepQ and TEU_RS05410) or TEU_RS00930 or TEU_RS00930

44. myristoyl-lipoteichoic acid synthesis (n=24), linked, glucose substituted, EC 2.4.1.52
   24 UDP-glucose + Myristoyllipoteichoic acid (n=24), linked, unsubstituted <-> 24 UDP + Myristoyllipoteichoic acid (n=24), linked, glucose substituted  (cytosol)
   Genes: TEU_RS03775

45. Protein biosynthesis
   -> Protein biosynthesis  (cytosol)
   Genes: cysS and aspS and TEU_RS09060 and alaS and serS and TEU_RS07845 and metG and leuS and TEU_RS07245 and TEU_RS08355 and pheT and TEU_RS07445 and TEU_RS02435 and ileS and hisS and asnS and pheS and TEU_RS05690

46. 14-methyl-3-oxo-pentadecanoyl-ACP:NADP+ oxidoreductase, EC 1.1.1.0
   NADPH + H+ + 14-methyl-3-oxo-pentadecanoyl-ACP <-> NADP + 14-methyl-3-hydroxy-pentadecanoyl-ACP  (cytosol)
   Genes: TEU_RS07665 and TEU_RS04455

47. Poly(glycerol-phosphate) alpha-glucosyltransferase, EC 2.4.1.52
   45 UDP-glucose + Prenol-45n teichoic acid <-> 45 UDP + Prenol-45n teichoic acid-glucose substituted  (cytosol)
   Genes: TEU_RS03775

48. anteisopentadecanoyl-lipoteichoic acid synthesis (n=24), linked, glucose substituted, EC 2.4.1.52
   24 UDP-glucose + Anteisopentadecanoyllipoteichoic acid (n=24), linked, unsubstituted <-> 24 UDP + Anteisopentadecanoyllipoteichoic acid (n=24), linked, glucose substituted  (cytosol)
   Genes: TEU_RS03775

49. rxn04132
   H2O + 5-Hydroxyisourate -> CO2 + H+ + (R)-Allantoin  (cytosol)
   KEGG R06063

50. D-mannose-6-phosphate aldose-ketose-isomerase, EC 5.3.1.8
   D-mannose-6-phosphate <-> D-fructose-6-phosphate  (cytosol)
   Genes: TEU_RS06335 and TEU_RS09110
   KEGG R00772

51. isotetradecanoyl-lipoteichoic acid synthesis (n=24), linked, glucose substituted, EC 2.4.1.52
   24 UDP-glucose + Isotetradecanoyllipoteichoic acid (n=24), linked, unsubstituted <-> 24 UDP + Isotetradecanoyllipoteichoic acid (n=24), linked, glucose substituted  (cytosol)
   Genes: TEU_RS03775

52. beta-glucosidase (methyl-alpha-D-glucoside), EC 3.2.1.21
   H2O + alpha-Methyl-D-glucoside <-> D-Glucose + Methanol  (cytosol)
   Genes: bgaS

53. beta-glucosidase, EC 3.2.1.21
   H2O + beta-Methylglucoside <-> D-Glucose + Methanol  (cytosol)
   Genes: bgaS

54. malonate carboxy-lyase (biotin-independent/biotin-dependent), EC 4.1.1.88, 4.1.1.89
   H+ + Malonate -> CO2 + Acetate  (cytosol)
   Genes: TEU_RS04005
   KEGG R09483

55. isohexadecanoyl-lipoteichoic acid synthesis (n=24), linked, glucose substituted, EC 2.4.1.52
   24 UDP-glucose + Isohexadecanoyllipoteichoic acid (n=24), linked, unsubstituted <-> 24 UDP + Isohexadecanoyllipoteichoic acid (n=24), linked, glucose substituted  (cytosol)
   Genes: TEU_RS03775

56. isoheptadecanoyl-lipoteichoic acid synthesis (n=24), linked, glucose substituted, EC 2.4.1.52
   24 UDP-glucose + Isoheptadecanoyllipoteichoic acid (n=24), linked, unsubstituted <-> 24 UDP + Isoheptadecanoyllipoteichoic acid (n=24), linked, glucose substituted  (cytosol)
   Genes: TEU_RS03775

57. 6-methyl-3-oxo-heptanoyl-ACP:NADP+ oxidoreductase, EC 1.1.1.0
   NADPH + H+ + 6-methyl-3-oxo-heptanoyl-ACP <-> NADP + 6-methyl-3-hydroxy-heptanoyl-ACP  (cytosol)
   Genes: TEU_RS07665 and TEU_RS04455

58. 1,4-alpha-glucan-branching enzyme
   Phosphate + Glycogen <-> Glucose-1-phosphate + glycogen(n-1)  (cytosol)
   Genes: malP

59. rxn04133
   H2O + 5-Hydroxyisourate -> CO2 + H+ + Allantoin  (cytosol)
   KEGG R06064

60. Acetamide amidohydrolase, EC 3.5.1.4
   H2O + Acetamide -> NH3 + Acetate  (cytosol)
   Genes: TEU_RS04385
   KEGG R00321

61. stearoyl-lipoteichoic acid synthesis (n=24), linked, glucose substituted, EC 2.4.1.52
   24 UDP-glucose + Stearoyllipoteichoic acid (n=24), linked, unsubstituted <-> 24 UDP + Stearoyllipoteichoic acid (n=24), linked, glucose substituted  (cytosol)
   Genes: TEU_RS03775

62. isotetradecanoyl-CDPdiacylglycerol:sn-glycerol-3-phosphate 3-phosphatidyltransferase, EC 2.7.8.5
   Glycerol-3-phosphate + CDP-1,2-diisotetradecanoylglycerol <-> CMP + Diisotetradecanoylphosphatidylglycerophosphate  (cytosol)
   Genes: pgsA

63. 12-methyl-3-oxo-tridecanoyl-ACP:NADP+ oxidoreductase, EC 1.1.1.0
   NADPH + H+ + 12-methyl-3-oxo-tridecanoyl-ACP <-> NADP + 12-methyl-3-hydroxy-tridecanoyl-ACP  (cytosol)
   Genes: TEU_RS07665 and TEU_RS04455

64. L-Arginine,NADPH:oxygen oxidoreductase (nitric-oxide-forming), EC 1.14.13.39
   2 H2O + NADP + H+ + 2 Citrulline + 2 NO -> NADPH + 3 O2 + 2 L-Arginine  (cytosol)

65. 4-hydroxy-benzyl-alcohol dehydrogenase
   NAD + 4-Hydroxy-benzylalcohol -> NADH + H+ + p-Hydroxybenzaldehyde  (cytosol)

66. rxn12008, EC 2.5.1.-
   Isopentenyldiphosphate + all-trans-Heptaprenyl diphosphate -> PPi + H+ + Farnesylfarnesylgeraniol  (cytosol)
   KEGG R05611

67. inositol catabolic reactions (lumped)
   ATP + 2-Inosose -> ADP + 2 H+ + Glycerone-phosphate + 3-Oxopropanoate  (cytosol)

68. Glycerone phosphate phosphohydrolase (alkaline optimum), EC 3.1.3.1, 3.1.3.2
   H2O + Glycerone-phosphate -> Phosphate + Glycerone  (cytosol)
   Genes: TEU_RS02505
   KEGG R01010

69. 2-octaprenylphenol hydroxylase
   O2 + 2 2-Octaprenylphenol -> 2 2-Octaprenyl-6-hydroxyphenol  (cytosol)

70. coproporphyrinogen oxidase
   2 O2 + 2 H+ + CoproporphyrinogenIII -> 2 CO2 + 2 H2O2 + ProtoporphyrinogenIX  (cytosol)

71. rxn00050, EC 1.14.13.-
   2 Hydantoin-propionate -> O2 + 2 H+ + 2 4-Imidazolone-5-propanoate  (cytosol)

72. 2-octaprenyl-6-methoxyphenol hydroxylase
   O2 + 2-Octaprenyl-6-methoxyphenol -> H2O + 2-Octaprenyl-6-methoxy-1,4-benzoquinone  (cytosol)

73. (3R)-3-Hydroxypalmitoyl-[acyl-carrier-protein] hydro-lyase
   H2O + Tetradecenoyl-ACP -> HMA  (cytosol)

74. Adenosine 3',5'-bisphosphate 3'-phosphohydrolase, EC 3.1.3.7
   H2O + Adenosine 3-5-bisphosphate -> Phosphate + AMP  (cytosol)
   KEGG R00188

75. D-glucose-6-phosphate aldose-ketose-isomerase, EC 5.3.1.9
   D-glucose-6-phosphate -> D-fructose-6-phosphate  (cytosol)
   KEGG R00771

76. stearoyl-cardiolipin synthase
   2 Phosphatidylglycerol dioctadecanoyl -> Glycerol + Stearoylcardiolipin (B. subtilis)  (cytosol)

77. S-Adenosyl-L-methionine hydrolase, EC 3.3.1.2
   H+ + 5-Methylthioadenosine + L-Homoserine -> H2O + S-Adenosyl-L-methionine  (cytosol)
   KEGG R00175

78. Methyltransferase, EC 2.1.1.-
   S-Adenosyl-L-methionine + Tetrahydropteroyltri-L-glutamate -> S-Adenosyl-homocysteine + H+ + 5-Methyltetrahydropteroyltri-L-glutamate  (cytosol)
   Genes: TEU_RS05460 and TEU_RS05455

79. rxn12060
   2 S-Adenosyl-homocysteine + 2 H+ + Theophylline -> 2 S-Adenosyl-L-methionine + XAN  (cytosol)
   KEGG R08410

80. 13-methyl-3-oxo-tetra-decanoyl-ACP:NADP+ oxidoreductase, EC 1.1.1.0
   NADPH + H+ + 13-methyl-3-oxo-tetra-decanoyl-ACP <-> NADP + 13-methyl-3-hydroxy-tetra-decanoyl-ACP  (cytosol)
   Genes: TEU_RS07665 and TEU_RS04455

81. 13-methyl-3-hydroxy-tetra-decanoyl-ACP hydro-lyase, EC 4.2.1.0
   13-methyl-3-hydroxy-tetra-decanoyl-ACP -> H2O + 13-methyl-trans-tetra-dec-2-enoyl-ACP  (cytosol)

82. 13-methyl-trans-tetra-dec-2-enoyl-ACP:NAD+ oxidoreductase (A-specific), EC 1.3.1.0
   NADH + H+ + 13-methyl-trans-tetra-dec-2-enoyl-ACP -> NAD + 13-methyl-tetra-decanoyl-ACP  (cytosol)

83. 13-methyl-tetra-decanoyl-ACP:malonyl-[acyl-carrier-protein] C-acyltransferase (decarboxylating), EC 2.3.1.0
   Malonyl-acyl-carrierprotein- + 13-methyl-tetra-decanoyl-ACP -> CO2 + ACP + 15-methyl-3-oxo-hexa-decanoyl-ACP  (cytosol)

84. [Acyl-carrier-protein] acetyltransferase
   Myristoyl-CoA + ACP -> CoA + Myristoyl-ACP  (cytosol)

85. 3-methylbutanoyl-CoA:[acyl-carrier-protein] transferase, EC 2.3.1.0
   Isovaleryl-CoA + ACP -> CoA + H+ + isovaleryl-ACP  (cytosol)

86. 3-methylbutanoyl-ACP:malonyl-[acyl-carrier-protein] C-acyltransferase (decarboxylating), EC 2.3.1.0
   Malonyl-acyl-carrierprotein- + isovaleryl-ACP -> CO2 + ACP + 5-methyl-3-oxo-hexanoyl-ACP  (cytosol)

87. 2-methylbutanoyl-CoA:[acyl-carrier-protein] transferase, EC 2.3.1.0
   2-Methylbutyryl-CoA + ACP -> CoA + H+ + 2-methylbutyryl-ACP  (cytosol)

88. 4-methyl-3-oxo-hexanoyl-ACP:malonyl-[acyl-carrier-protein] C-acyltransferase (decarboxylating), EC 2.3.1.0
   Malonyl-acyl-carrierprotein- + 2-methylbutyryl-ACP -> CO2 + ACP + 4-methyl-3-oxo-hexanoyl-ACP  (cytosol)

89. 4-methyl-3-oxo-hexanoyl-ACP:NADP+ oxidoreductase, EC 1.1.1.0
   NADPH + H+ + 4-methyl-3-oxo-hexanoyl-ACP <-> NADP + 4-methyl-3-hydroxy-hexanoyl-ACP  (cytosol)
   Genes: TEU_RS07665 and TEU_RS04455

90. 4-methyl-3-hydroxy-hexanoyl-ACP hydro-lyase, EC 4.2.1.0
   4-methyl-3-hydroxy-hexanoyl-ACP -> H2O + 4-methyl-trans-hex-2-enoyl-ACP  (cytosol)

91. 4-methyl-trans-hex-2-enoyl-ACP:NAD+ oxidoreductase (A-specific), EC 1.3.1.0
   NADH + H+ + 4-methyl-trans-hex-2-enoyl-ACP -> NAD + 4-methyl-hexanoyl-ACP  (cytosol)

92. 4-methyl-hexanoyl-ACP:malonyl-[acyl-carrier-protein] C-acyltransferase (decarboxylating), EC 2.3.1.0
   Malonyl-acyl-carrierprotein- + 4-methyl-hexanoyl-ACP -> CO2 + ACP + 6-methyl-3-oxo-octanoyl-ACP  (cytosol)

93. 6-methyl-3-oxo-octanoyl-ACP:NADP+ oxidoreductase, EC 1.1.1.0
   NADPH + H+ + 6-methyl-3-oxo-octanoyl-ACP <-> NADP + 6-methyl-3-hydroxy-octanoyl-ACP  (cytosol)
   Genes: TEU_RS07665 and TEU_RS04455

94. 6-methyl-3-hydroxy-octanoyl-ACP hydro-lyase, EC 4.2.1.0
   6-methyl-3-hydroxy-octanoyl-ACP -> H2O + 6-methyl-trans-oct-2-enoyl-ACP  (cytosol)

95. 6-methyl-trans-oct-2-enoyl-ACP:NAD+ oxidoreductase (A-specific), EC 1.3.1.0
   NADH + H+ + 6-methyl-trans-oct-2-enoyl-ACP -> NAD + 6-methyl-octanoyl-ACP  (cytosol)

96. 6-methyl-octanoyl-ACP:malonyl-[acyl-carrier-protein] C-acyltransferase (decarboxylating), EC 2.3.1.0
   Malonyl-acyl-carrierprotein- + 6-methyl-octanoyl-ACP -> CO2 + ACP + 8-methyl-3-oxo-decanoyl-ACP  (cytosol)

97. 8-methyl-3-oxo-decanoyl-ACP:NADP+ oxidoreductase, EC 1.1.1.0
   NADPH + H+ + 8-methyl-3-oxo-decanoyl-ACP <-> NADP + 8-methyl-3-hydroxy-decanoyl-ACP  (cytosol)
   Genes: TEU_RS07665 and TEU_RS04455

98. 8-methyl-3-hydroxy-decanoyl-ACP hydro-lyase, EC 4.2.1.0
   8-methyl-3-hydroxy-decanoyl-ACP -> H2O + 8-methyl-trans-dec-2-enoyl-ACP  (cytosol)

99. 8-methyl-trans-dec-2-enoyl-ACP:NAD+ oxidoreductase (A-specific), EC 1.3.1.0
   NADH + H+ + 8-methyl-trans-dec-2-enoyl-ACP -> NAD + 8-methyl-decanoyl-ACP  (cytosol)

100. 8-methyl-decanoyl-ACP:malonyl-[acyl-carrier-protein] C-acyltransferase (decarboxylating), EC 2.3.1.0
   Malonyl-acyl-carrierprotein- + 8-methyl-decanoyl-ACP -> CO2 + ACP + 10-methyl-3-oxo-dodecanoyl-ACP  (cytosol)

101. 10-methyl-3-oxo-dodecanoyl-ACP:NADP+ oxidoreductase, EC 1.1.1.0
   NADPH + H+ + 10-methyl-3-oxo-dodecanoyl-ACP <-> NADP + 10-methyl-3-hydroxy-dodecanoyl-ACP  (cytosol)
   Genes: TEU_RS07665 and TEU_RS04455

102. 10-methyl-3-hydroxy-dodecanoyl-ACP hydro-lyase, EC 4.2.1.0
   10-methyl-3-hydroxy-dodecanoyl-ACP -> H2O + 10-methyl-trans-dodec-2-enoyl-ACP  (cytosol)

103. 10-methyl-trans-dodec-2-enoyl-ACP:NAD+ oxidoreductase (A-specific), EC 1.3.1.0
   NADH + H+ + 10-methyl-trans-dodec-2-enoyl-ACP -> NAD + 10-methyl-dodecanoyl-ACP  (cytosol)

104. 10-methyl-dodecanoyl-ACP:malonyl-[acyl-carrier-protein] C-acyltransferase (decarboxylating), EC 2.3.1.0
   Malonyl-acyl-carrierprotein- + 10-methyl-dodecanoyl-ACP -> CO2 + ACP + 12-methyl-3-oxo-tetra-decanoyl-ACP  (cytosol)

105. 12-methyl-3-oxo-tetra-decanoyl-ACP:NADP+ oxidoreductase, EC 1.1.1.0
   NADPH + H+ + 12-methyl-3-oxo-tetra-decanoyl-ACP <-> NADP + 12-methyl-3-hydroxy-tetra-decanoyl-ACP  (cytosol)
   Genes: TEU_RS07665 and TEU_RS04455

106. 12-methyl-3-hydroxy-tetra-decanoyl-ACP hydro-lyase, EC 4.2.1.0
   12-methyl-3-hydroxy-tetra-decanoyl-ACP -> H2O + 12-methyl-trans-tetra-dec-2-enoyl-ACP  (cytosol)

107. 12-methyl-trans-tetra-dec-2-enoyl-ACP:NAD+ oxidoreductase (A-specific), EC 1.3.1.0
   NADH + H+ + 12-methyl-trans-tetra-dec-2-enoyl-ACP -> NAD + 12-methyl-tetra-decanoyl-ACP  (cytosol)

108. 12-methyl-tetra-decanoyl-ACP:malonyl-[acyl-carrier-protein] C-acyltransferase (decarboxylating), EC 2.3.1.0
   Malonyl-acyl-carrierprotein- + 12-methyl-tetra-decanoyl-ACP -> CO2 + ACP + 14-methyl-3-oxo-hexa-decanoyl-ACP  (cytosol)

109. 14-methyl-3-oxo-hexa-decanoyl-ACP:NADP+ oxidoreductase, EC 1.1.1.0
   NADPH + H+ + 14-methyl-3-oxo-hexa-decanoyl-ACP <-> NADP + 14-methyl-3-hydroxy-hexa-decanoyl-ACP  (cytosol)
   Genes: TEU_RS07665 and TEU_RS04455

110. 14-methyl-3-hydroxy-hexa-decanoyl-ACP hydro-lyase, EC 4.2.1.0
   14-methyl-3-hydroxy-hexa-decanoyl-ACP -> H2O + 14-methyl-trans-hexa-dec-2-enoyl-ACP  (cytosol)

111. 14-methyl-trans-hexa-dec-2-enoyl-ACP:NAD+ oxidoreductase (A-specific), EC 1.3.1.0
   NADH + H+ + 14-methyl-trans-hexa-dec-2-enoyl-ACP -> NAD + 14-methyl-hexa-decanoyl-ACP  (cytosol)

112. 14-methyl-hexa-decanoyl-ACP:[acyl-carrier-protein] transferase, EC 2.3.1.0
   CoA + 2 H+ + 14-methyl-hexa-decanoyl-ACP -> fa12coa + ACP  (cytosol)

113. anteisoheptadecanoyl-glycerol-3-phosphate O-acyltransferase, EC 2.3.1.15
   Glycerol-3-phosphate + fa12coa -> CoA + 1-anteisoheptadecanoyl-sn-glycerol 3-phosphate  (cytosol)

114. anteisoheptadecanoyl-1-acylglycerol-3-phosphate O-acyltransferase, EC 2.3.1.51
   fa12coa + 1-anteisoheptadecanoyl-sn-glycerol 3-phosphate -> CoA + H+ + 1,2-dianteisoheptadecanoyl-sn-glycerol 3-phosphate  (cytosol)

115. anteisoheptadecanoyl-phosphatidate cytidylyltransferase, EC 2.7.7.41
   CTP + 1,2-dianteisoheptadecanoyl-sn-glycerol 3-phosphate -> PPi + H+ + CDP-1,2-dianteisoheptadecanoylglycerol  (cytosol)

116. anteisoheptadecanoyl-CDPdiacylglycerol:sn-glycerol-3-phosphate 3-phosphatidyltransferase, EC 2.7.8.5
   Glycerol-3-phosphate + CDP-1,2-dianteisoheptadecanoylglycerol <-> CMP + Dianteisoheptadecanoylphosphatidylglycerophosphate  (cytosol)
   Genes: pgsA

117. anteisoheptadecanoyl-Phosphatidylglycerophosphate phosphohydrolase, EC 3.1.3.27
   H2O + Dianteisoheptadecanoylphosphatidylglycerophosphate -> Phosphate + H+ + Dianteisoheptadecanoylphosphatidylglycerol  (cytosol)

118. anteisoheptadecanoyl-cardiolipin synthase
   2 Dianteisoheptadecanoylphosphatidylglycerol -> Glycerol + Anteisoheptadecanoylcardiolipin (B. subtilis)  (cytosol)

119. anteisoheptadecanoyl-CDPdiacylglycerol-serine O-phosphatidyltransferase, EC 2.7.8.8
   L-Serine + CDP-1,2-dianteisoheptadecanoylglycerol -> CMP + 2 H+ + Dianteisoheptadecanoylphosphatidylserine  (cytosol)

120. anteisoheptadecanoyl-phosphatidylserine decarboxylase, EC 4.1.1.65
   2 H+ + Dianteisoheptadecanoylphosphatidylserine -> CO2 + Dianteisoheptadecanoylphosphatidylethanolamine  (cytosol)

121. 5-methyl-3-oxo-hexanoyl-ACP:NADP+ oxidoreductase, EC 1.1.1.0
   NADPH + H+ + 5-methyl-3-oxo-hexanoyl-ACP <-> NADP + 5-methyl-3-hydroxy-hexanoyl-ACP  (cytosol)
   Genes: TEU_RS07665 and TEU_RS04455

122. 5-methyl-3-hydroxy-hexanoyl-ACP hydro-lyase, EC 4.2.1.0
   5-methyl-3-hydroxy-hexanoyl-ACP -> H2O + 5-methyl-trans-hex-2-enoyl-ACP  (cytosol)

123. 5-methyl-trans-hex-2-enoyl-ACP:NAD+ oxidoreductase (A-specific), EC 1.3.1.0
   NADH + H+ + 5-methyl-trans-hex-2-enoyl-ACP -> NAD + 5-methyl-hexanoyl-ACP  (cytosol)

124. 5-methyl-hexanoyl-ACP:malonyl-[acyl-carrier-protein] C-acyltransferase (decarboxylating), EC 2.3.1.0
   Malonyl-acyl-carrierprotein- + 5-methyl-hexanoyl-ACP -> CO2 + ACP + 7-methyl-3-oxo-octanoyl-ACP  (cytosol)

125. 7-methyl-3-oxo-octanoyl-ACP:NADP+ oxidoreductase, EC 1.1.1.0
   NADPH + H+ + 7-methyl-3-oxo-octanoyl-ACP <-> NADP + 7-methyl-3-hydroxy-octanoyl-ACP  (cytosol)
   Genes: TEU_RS07665 and TEU_RS04455

126. 7-methyl-3-hydroxy-octanoyl-ACP hydro-lyase, EC 4.2.1.0
   7-methyl-3-hydroxy-octanoyl-ACP -> H2O + 7-methyl-trans-oct-2-enoyl-ACP  (cytosol)

127. 7-methyl-trans-oct-2-enoyl-ACP:NAD+ oxidoreductase (A-specific), EC 1.3.1.0
   NADH + H+ + 7-methyl-trans-oct-2-enoyl-ACP -> NAD + 7-methyl-octanoyl-ACP  (cytosol)

128. 7-methyl-octanoyl-ACP:malonyl-[acyl-carrier-protein] C-acyltransferase (decarboxylating), EC 2.3.1.0
   Malonyl-acyl-carrierprotein- + 7-methyl-octanoyl-ACP -> CO2 + ACP + 9-methyl-3-oxo-decanoyl-ACP  (cytosol)

129. 9-methyl-3-oxo-decanoyl-ACP:NADP+ oxidoreductase, EC 1.1.1.0
   NADPH + H+ + 9-methyl-3-oxo-decanoyl-ACP <-> NADP + 9-methyl-3-hydroxy-decanoyl-ACP  (cytosol)
   Genes: TEU_RS07665 and TEU_RS04455

130. 9-methyl-3-hydroxy-decanoyl-ACP hydro-lyase, EC 4.2.1.0
   9-methyl-3-hydroxy-decanoyl-ACP -> H2O + 9-methyl-trans-dec-2-enoyl-ACP  (cytosol)

131. 9-methyl-trans-dec-2-enoyl-ACP:NAD+ oxidoreductase (A-specific), EC 1.3.1.0
   NADH + H+ + 9-methyl-trans-dec-2-enoyl-ACP -> NAD + 9-methyl-decanoyl-ACP  (cytosol)

132. 9-methyl-decanoyl-ACP:malonyl-[acyl-carrier-protein] C-acyltransferase (decarboxylating), EC 2.3.1.0
   Malonyl-acyl-carrierprotein- + 9-methyl-decanoyl-ACP -> CO2 + ACP + 11-methyl-3-oxo-dodecanoyl-ACP  (cytosol)

133. 11-methyl-3-oxo-dodecanoyl-ACP:NADP+ oxidoreductase, EC 1.1.1.0
   NADPH + H+ + 11-methyl-3-oxo-dodecanoyl-ACP <-> NADP + 11-methyl-3-hydroxy-dodecanoyl-ACP  (cytosol)
   Genes: TEU_RS07665 and TEU_RS04455

134. 11-methyl-3-hydroxy-dodecanoyl-ACP hydro-lyase, EC 4.2.1.0
   11-methyl-3-hydroxy-dodecanoyl-ACP -> H2O + 11-methyl-trans-dodec-2-enoyl-ACP  (cytosol)

135. 11-methyl-trans-dodec-2-enoyl-ACP:NAD+ oxidoreductase (A-specific), EC 1.3.1.0
   NADH + H+ + 11-methyl-trans-dodec-2-enoyl-ACP -> NAD + 11-methyl-dodecanoyl-ACP  (cytosol)

136. 11-methyl-dodecanoyl-ACP:malonyl-[acyl-carrier-protein] C-acyltransferase (decarboxylating), EC 2.3.1.0
   Malonyl-acyl-carrierprotein- + 11-methyl-dodecanoyl-ACP -> CO2 + ACP + 13-methyl-3-oxo-tetra-decanoyl-ACP  (cytosol)

137. 15-methyl-3-oxo-hexa-decanoyl-ACP:NADP+ oxidoreductase, EC 1.1.1.0
   NADPH + H+ + 15-methyl-3-oxo-hexa-decanoyl-ACP <-> NADP + 15-methyl-3-hydroxy-hexa-decanoyl-ACP  (cytosol)
   Genes: TEU_RS07665 and TEU_RS04455

138. 15-methyl-3-hydroxy-hexa-decanoyl-ACP hydro-lyase, EC 4.2.1.0
   15-methyl-3-hydroxy-hexa-decanoyl-ACP -> H2O + 15-methyl-trans-hexa-dec-2-enoyl-ACP  (cytosol)

139. 15-methyl-trans-hexa-dec-2-enoyl-ACP:NAD+ oxidoreductase (A-specific), EC 1.3.1.0
   NADH + H+ + 15-methyl-trans-hexa-dec-2-enoyl-ACP -> NAD + 15-methyl-hexa-decanoyl-ACP  (cytosol)

140. 15-methyl-hexa-decanoyl-ACP:[acyl-carrier-protein] transferase, EC 2.3.1.0
   CoA + 2 H+ + 15-methyl-hexa-decanoyl-ACP -> fa11coa + ACP  (cytosol)

141. isoheptadecanoyl-1-acylglycerol-3-phosphate O-acyltransferase, EC 2.3.1.51
   fa11coa + 1-isoheptadecanoyl-sn-glycerol 3-phosphate -> CoA + H+ + 1,2-diisoheptadecanoyl-sn-glycerol 3-phosphate  (cytosol)

142. isoheptadecanoyl-phosphatidate cytidylyltransferase, EC 2.7.7.41
   CTP + 1,2-diisoheptadecanoyl-sn-glycerol 3-phosphate -> PPi + H+ + CDP-1,2-diisoheptadecanoylglycerol  (cytosol)

143. isoheptadecanoyl-CDPdiacylglycerol:sn-glycerol-3-phosphate 3-phosphatidyltransferase, EC 2.7.8.5
   Glycerol-3-phosphate + CDP-1,2-diisoheptadecanoylglycerol <-> CMP + Diisoheptadecanoylphosphatidylglycerophosphate  (cytosol)
   Genes: pgsA

144. isoheptadecanoyl-Phosphatidylglycerophosphate phosphohydrolase, EC 3.1.3.27
   H2O + Diisoheptadecanoylphosphatidylglycerophosphate -> Phosphate + H+ + Diisoheptadecanoylphosphatidylglycerol  (cytosol)

145. isoheptadecanoyl-cardiolipin synthase
   2 Diisoheptadecanoylphosphatidylglycerol -> Glycerol + Isoheptadecanoylcardiolipin (B. subtilis)  (cytosol)

146. isoheptadecanoyl-CDPdiacylglycerol-serine O-phosphatidyltransferase, EC 2.7.8.8
   L-Serine + CDP-1,2-diisoheptadecanoylglycerol -> CMP + 2 H+ + Diisoheptadecanoylphosphatidylserine  (cytosol)

147. isoheptadecanoyl-phosphatidylserine decarboxylase, EC 4.1.1.65
   2 H+ + Diisoheptadecanoylphosphatidylserine -> CO2 + Diisoheptadecanoylphosphatidylethanolamine  (cytosol)

148. isoheptadecanoyl-glycerol-3-phosphate O-acyltransferase, EC 2.3.1.15
   Glycerol-3-phosphate + fa11coa -> CoA + 1-isoheptadecanoyl-sn-glycerol 3-phosphate  (cytosol)